Mismatch repair - Cryobacterium arcticum
KEGG pathway cart03430
Organism: Cryobacterium arcticum (Prokaryotes > Bacteria > Actinomycetota > Cryobacterium)
Derived from the reference map by orthology, which does not show that the pathway is active here.
Class: Genetic Information Processing > Replication and repair

[Genes]
- PA27867_1049: ATP-dependent DNA helicase [K03657; EC 5.6.2.4]
- PA27867_1052: ATP-dependent DNA helicase [K03657; EC 5.6.2.4]
- PA27867_2886: ATP-dependent DNA helicase PcrA [K03657; EC 5.6.2.4]
- PA27867_2328: exodeoxyribonuclease VII large subunit [K03601; EC 3.1.11.6]
- PA27867_2329: exodeoxyribonuclease VII small subunit [K03602; EC 3.1.11.6]
- PA27867_2001: Single-stranded DNA-binding protein [K03111]
- PA27867_3594: Single-stranded DNA-binding protein [K03111]
- PA27867_3813: Single-stranded DNA-binding protein [K03111]
- PA27867_3894: hypothetical protein [K03111]
- PA27867_1593: DNA polymerase III subunit alpha [K02337; EC 2.7.7.7]
- PA27867_0002: DNA polymerase III subunit beta [K02338; EC 2.7.7.7]
- PA27867_0444: DNA polymerase III subunit gamma/tau [K02343; EC 2.7.7.7]
- PA27867_1617: DNA polymerase III subunit delta [K02340; EC 2.7.7.7]
- PA27867_0521: DNA polymerase III subunit delta [K02341; EC 2.7.7.7]
- PA27867_0955: DNA polymerase III subunit epsilon [K02342; EC 2.7.7.7]
- PA27867_1990: DNA polymerase III subunit epsilon [K02342; EC 2.7.7.7]
- PA27867_2628: DNA polymerase III subunit epsilon [K02342; EC 2.7.7.7]
- PA27867_2032: NAD-dependent DNA ligase LigA [K01972; EC 6.5.1.2]
